CTP biosynthesis via de novo pathway in Pedobacter jejuensis

Class: Pyrimidine metabolism. Proteins placed by automatic annotation (unreviewed entries).

Sub-pathway: UDP from UMP (UMPK route)
Step 1 of 1: UMP kinase (EC 2.7.4.22). Genes: pyrH (D7004_19295, A0A3N0BLN1)
  UMP + ATP = UDP + ADP [RHEA:24400]

Sub-pathway: CTP from UDP
Step 2 of 2: CTP synthase (glutamine hydrolyzing) (EC 6.3.4.2). Genes: pyrG (D7004_13480, A0A3N0BU21)
  UTP + L-glutamine + ATP + H2O = CTP + L-glutamate + ADP + phosphate + 2 H(+) [RHEA:26426]
  L-glutamine + H2O = L-glutamate + NH4(+) [RHEA:15889]
  UTP + NH4(+) + ATP = CTP + ADP + phosphate + 2 H(+) [RHEA:16597]
